# Lipid metabolism > glycerolipid metabolism > phosphatidylglycerol biosynthesis > phosphatidylglycerophosphate synthase (PGPS)

Organism: Oryza sativa Japonica Group
Source: MapMan bin assignment (MapMan store resource 541)

Genes assigned to this bin (1):
- LOC4332460 (cardiolipin synthase (CMP-forming), mitochondrial-like)

Identifier: 5.2.7.2
Parent bin: Lipid metabolism > glycerolipid metabolism > phosphatidylglycerol biosynthesis
